TRNA-queuosine biosynthesis in Brachyspira suanatina

Class: tRNA modification. Proteins placed by automatic annotation (unreviewed entries).

Member: tRNA-guanosine(34) preQ1 transglycosylase (EC 2.4.2.29). Genes: tgt (BRSU_2035, A0A0G4K8M9)
  7-aminomethyl-7-carbaguanine + guanosine(34) in tRNA = 7-aminomethyl-7-carbaguanosine(34) in tRNA + guanine [RHEA:24104]
Member: S-adenosylmethionine:tRNA ribosyltransferase-isomerase (EC 2.4.99.17). Genes: queA (BRSU_0542, A0A0G4K594)
  7-aminomethyl-7-carbaguanosine(34) in tRNA + S-adenosyl-L-methionine = epoxyqueuosine(34) in tRNA + adenine + L-methionine + 2 H(+) [RHEA:32155]
Member: epoxyqueuosine reductase (EC 1.17.99.6). Genes: BRSU_0650 (A0A0G4K509)
  epoxyqueuosine(34) in tRNA + AH2 = queuosine(34) in tRNA + A + H2O [RHEA:32159]
